ABCC6: predicted functional interactions
Reactome functional interaction network. Organism: Homo sapiens.

ABCC6 has a predicted functional interaction (classifier score) with ABCC12 (0.93), SLC25A22 (0.89).